Organism: Coffea canephora
Source: MapMan bin assignment (PLAZA 5.0)

Genes assigned to this bin (3):
- Cc07_g03650
- Cc06_g09520
- Cc11_g12610

MapMan bin: Vesicle trafficking > post-Golgi trafficking > coat protein recruiting > ARF-GTPase guanyl-nucleotide exchange > ARF-GEF factor (GBF)
Identifier: 22.3.2.2.1
Parent bin: Vesicle trafficking > post-Golgi trafficking > coat protein recruiting > ARF-GTPase guanyl-nucleotide exchange
